Organism: Medicago truncatula
Source: MapMan bin assignment (PLAZA 5.0)

Sucrose (69):
Medtr6g478020, Medtr8g066450, Medtr3g008530, Medtr3g118200, Medtr6g088795, Medtr6g035305, Medtr1g057810, Medtr1g088170, Medtr4g124660, Medtr8g468330, Medtr1g076850, Medtr4g075540, Medtr1g101950, Medtr4g067310, Medtr2g044070, Medtr4g097900, Medtr5g069050, Medtr1g095970, Medtr5g009000, Medtr8g092170, Medtr5g071900, Medtr5g091340, Medtr1g069745, Medtr4g123030, Medtr1g015970,
Medtr1g015910, Medtr8g017410, Medtr5g069055, Medtr5g066380, Medtr2g096940, Medtr1g040560, Medtr5g044220, Medtr2g098950, Medtr5g079460, Medtr5g096670, Medtr6g009330, Medtr8g104540, Medtr6g089480, Medtr8g102460, Medtr1g069490, Medtr5g076830, Medtr1g084610, Medtr3g064480, Medtr7g111890, Medtr7g105050, Medtr3g117710, Medtr2g008030, Medtr3g047380, Medtr3g064610, Medtr1g059700,
Medtr4g101630, Medtr5g099590, Medtr8g014530, Medtr7g108930, Medtr5g077000, Medtr7g075860, Medtr1g015980, Medtr4g088350, Medtr1g061050, Medtr1g054980, Medtr6g478000, Medtr2g099950, Medtr6g478030, Medtr4g115620, Medtr3g464770, Medtr3g064490, Medtr1g105150, Medtr1g096140, Medtr1g025140

Gluconeogenesis (8):
Medtr6g035305, Medtr1g105545, Medtr5g030620, Medtr4g118350, Medtr5g430730, Medtr3g111120, Medtr8g067275, Medtr2g008030

Fermentation (14):
Medtr8g064170, Medtr7g069540, Medtr3g078170, Medtr5g012390, Medtr4g017200, Medtr3g089970, Medtr7g069500, Medtr4g101130, Medtr4g107040, Medtr3g089940, Medtr5g046610, Medtr2g015560, Medtr2g009330, Medtr3g089977

Plastidial glycolysis (17):
Medtr1g076540, Medtr1g099360, Medtr1g105965, Medtr1g109200, Medtr2g056190, Medtr2g065470, Medtr2g066110, Medtr3g074040, Medtr4g057670, Medtr4g071860, Medtr4g071880, Medtr5g014140, Medtr5g032570, Medtr6g034195, Medtr7g103020, Medtr8g069040, Medtr8g091330

Nucleotide sugar biosynthesis (56):
Medtr0034s0060, Medtr0354s0040, Medtr1g009190, Medtr1g009600, Medtr1g067530, Medtr1g088480, Medtr1g107455, Medtr1g108530, Medtr2g032100, Medtr2g073240, Medtr2g096660, Medtr2g461970, Medtr3g069070, Medtr3g078570, Medtr3g084090, Medtr3g088650, Medtr4g024600, Medtr4g053420, Medtr4g056100, Medtr4g062130, Medtr4g063600, Medtr4g082990, Medtr4g094668, Medtr4g102270, Medtr4g102550,
Medtr4g109360, Medtr4g120030, Medtr4g129820, Medtr4g133690, Medtr4g134490, Medtr5g009160, Medtr5g009170, Medtr5g011940, Medtr5g013970, Medtr5g021760, Medtr5g021770, Medtr5g043970, Medtr5g046030, Medtr5g080770, Medtr5g090130, Medtr6g004430, Medtr6g008840, Medtr6g015905, Medtr7g012950, Medtr7g015970, Medtr7g079490, Medtr7g080270, Medtr7g104610, Medtr7g108490, Medtr7g117870,
Medtr8g015220, Medtr8g089180, Medtr8g096880, Medtr8g099535, Medtr8g101540, Medtr8g102150

Starch (56):
Medtr0172s0020 Medtr0288s0040 Medtr1g012620 Medtr1g019440 Medtr1g019480 Medtr1g026170 Medtr1g063080 Medtr1g078000 Medtr1g090693 Medtr1g090867 Medtr1g102010 Medtr1g117000 Medtr2g014460 Medtr2g020240 Medtr2g023320 Medtr2g089030 Medtr3g053220 Medtr3g065930 Medtr3g082150 Medtr3g091570 Medtr3g094300 Medtr3g094840 Medtr3g099500 Medtr3g112070 Medtr3g115210
Medtr3g115340 Medtr3g116860 Medtr3g462340 Medtr4g045667 Medtr4g054960 Medtr4g070430 Medtr4g082950 Medtr4g094595 Medtr4g099110 Medtr4g131760 Medtr5g013620 Medtr5g013640 Medtr5g030600 Medtr5g038210 Medtr5g065880 Medtr5g097010 Medtr5g430710 Medtr6g012380 Medtr6g018790 Medtr6g093240 Medtr7g013300 Medtr7g034465 Medtr7g082270 Medtr7g088740 Medtr7g094560
Medtr7g104080 Medtr7g111020 Medtr8g024340 Medtr8g069760 Medtr8g101490 Medtr8g468990

Trehalose (12):
Medtr3g091010, Medtr8g090330, Medtr4g101600, Medtr4g036090, Medtr8g099985, Medtr0034s0170, Medtr3g074180, Medtr8g027765, Medtr3g008500, Medtr8g087930, Medtr5g063080, Medtr2g073260

Oligosaccharide (15):
Medtr1g052515, Medtr1g084660, Medtr1g084670, Medtr1g097450, Medtr3g077280, Medtr4g105250, Medtr4g115330, Medtr4g132185, Medtr5g096820, Medtr6g004880, Medtr7g091880, Medtr7g106910, Medtr7g109920, Medtr7g111850, Medtr8g088020

Sorbitol (3):
Medtr4g072060, Medtr6g465010, Medtr6g466320

Mannose (5):
Medtr7g007320, Medtr4g084270, Medtr4g072060, Medtr5g013910, Medtr1g094980

Galactose (1):
Medtr4g122670

Ribose (1):
Medtr2g072830

Oxidative pentose phosphate pathway (22):
Medtr8g099185, Medtr3g449340, Medtr7g022440, Medtr7g114900, Medtr7g111760, Medtr7g017900, Medtr4g024630, Medtr1g108440, Medtr5g045000, Medtr0590s0010, Medtr6g022860, Medtr7g029630, Medtr0275s0010, Medtr7g006560, Medtr1g028320, Medtr1g116120, Medtr3g092110, Medtr8g096130, Medtr7g037440, Medtr5g059410, Medtr1g028330, Medtr0776s0010

MapMan bin: Carbohydrate metabolism
Identifier: 3
Child terms with annotated genes: Carbohydrate metabolism > sucrose metabolism (69); Carbohydrate metabolism > gluconeogenesis (8); Carbohydrate metabolism > fermentation (14); Carbohydrate metabolism > plastidial glycolysis (17); Carbohydrate metabolism > nucleotide sugar biosynthesis (56); Carbohydrate metabolism > starch metabolism (56); Carbohydrate metabolism > trehalose metabolism (12); Carbohydrate metabolism > oligosaccharide metabolism (15); Carbohydrate metabolism > sorbitol metabolism (3); Carbohydrate metabolism > mannose metabolism (5); Carbohydrate metabolism > galactose metabolism (1); Carbohydrate metabolism > ribose metabolism (1); Carbohydrate metabolism > oxidative pentose phosphate pathway (22)
